MapMan bin: DNA damage response > nucleotide excision repair (NER) > transcription-coupled nucleotide excision repair (TC-NER) > DNA repair factor (UVSSA)
Species: Triticum aestivum
Database: MapMan bin assignment (PLAZA 5.0)
Identifier: 14.6.2.4
Parent bin: DNA damage response > nucleotide excision repair (NER) > transcription-coupled nucleotide excision repair (TC-NER)

Genes assigned to this bin (6):
- LOC123063339 (UV-stimulated scaffold protein A homolog)
- LOC123063348 (UV-stimulated scaffold protein A homolog)
- LOC123072321 (UV-stimulated scaffold protein A homolog)
- LOC123072323 (UV-stimulated scaffold protein A homolog)
- LOC123080552 (UV-stimulated scaffold protein A homolog)
- LOC123080577 (UV-stimulated scaffold protein A homolog)
